MapMan bin: Protein homeostasis > proteolysis > metallopeptidase activities > M16 families > peptidase (PQQL-like)
Species: Marchantia polymorpha
Database: MapMan bin assignment (PLAZA 5.0)
Identifier: 19.4.5.4.1
Parent bin: Protein homeostasis > proteolysis > metallopeptidase activities > M16 families

Genes assigned to this bin (1):
- Mapoly0007s0115
